A KEGG organism pathway
Organism: Sporanaerobacter sp. UW_FK_SPOR1_1 (Prokaryotes > Bacteria > other Bacillota > Sporanaerobacter)
The steps and any description are KEGG's general ones. This genome's genes are matched to them by orthology.
Only part of this genome's gene assignments is listed here.

Reactions
* Pyruvate <=> Acetyl-CoA. 2 Reduced ferredoxin + Acetyl-CoA + CO2 + 2 H+ <=> 2 Oxidized ferredoxin + Pyruvate + CoA (R01196, EC 1.2.7.1). Catalysed by pyruvate-ferredoxin/flavodoxin oxidoreductase: nifJ (ACFWUA_00515), nifJ (ACFWUA_01660).
* Pyruvate <=> Acetyl-CoA. Pyruvate + CoA + Oxidized flavodoxin <=> Acetyl-CoA + CO2 + Reduced flavodoxin (R10866, EC 1.2.8.1). Catalysed by pyruvate-ferredoxin/flavodoxin oxidoreductase: nifJ.
* Phosphoenolpyruvate => Pyruvate. ATP + Pyruvate <=> ADP + Phosphoenolpyruvate (R00200, EC 2.7.1.40). Catalysed by pyruvate kinase: pyk (ACFWUA_01565).
* Phosphoenolpyruvate => Pyruvate. Nucleoside triphosphate + Pyruvate <=> NDP + Phosphoenolpyruvate (R02320, EC 2.7.1.40). Catalysed by pyruvate kinase: pyk.
* Oxaloacetate <=> Phosphoenolpyruvate. GTP + Oxaloacetate <=> GDP + Phosphoenolpyruvate + CO2 (R00431, EC 4.1.1.32). Catalysed by phosphoenolpyruvate carboxykinase (GTP): ACFWUA_02355.
* Oxaloacetate <=> Phosphoenolpyruvate. ITP + Oxaloacetate <=> IDP + Phosphoenolpyruvate + CO2 (R00726, EC 4.1.1.32). Catalysed by phosphoenolpyruvate carboxykinase (GTP): ACFWUA_02355.
* Oxaloacetate => Pyruvate. Oxaloacetate + 2 Sodium cation <=> Pyruvate + CO2 + 2 Sodium cation (R12212, EC 7.2.4.2). Catalysed by oxaloacetate decarboxylase (Na+ extruding) subunit alpha: ACFWUA_10320; carboxybiotin decarboxylase: ACFWUA_06555, ACFWUA_07405.
* (S)-Lactate <=> Pyruvate. (S)-Lactate + NAD+ <=> Pyruvate + NADH + H+ (R00703, EC 1.1.1.27). Catalysed by L-lactate dehydrogenase: ACFWUA_05510.

This pathway is Pyruvate metabolism - Sporanaerobacter sp. UW_FK_SPOR1_1.
KEGG pathway spok00620
Class: Metabolism > Carbohydrate metabolism

Modules complete in this genome
* Pyruvate oxidation, pyruvate => acetyl-CoA (M00307)
